Phosphatidylethanolamine biosynthesis in Panagrellus redivivus

Class: Phospholipid metabolism. Proteins placed by automatic annotation (unreviewed entries).

Other members. Genes: A0A7E4UTK1, A0A7E4VAB1
